# Chlorocyclohexane and chlorobenzene degradation - Frankia casuarinae
KEGG pathway fra00361
Organism: Frankia casuarinae (Prokaryotes > Bacteria > Actinomycetota > Frankia)
Derived from the reference map by orthology, which does not show that the pathway is active here.
Class: Metabolism > Xenobiotics biodegradation and metabolism

Reactions
  2,5-Dichloro-carboxymethylenebut-2-en-4-olide => 2,5-Dichloro-4-oxohex-2-enedioate. 2,5-Dichloro-carboxymethylenebut-2-en-4-olide + H2O <=> 2,5-Dichloro-4-oxohex-2-enedioate (R06835, EC 3.1.1.45). Catalysed by carboxymethylenebutenolidase: Francci3_0536, Francci3_2614.
  cis-2-Chloro-4-carboxymethylenebut-2-en-1,4-olide => 2-Chloromaleylacetate. cis-2-Chloro-4-carboxymethylenebut-2-en-1,4-olide + H2O <=> 2-Chloromaleylacetate (R05511, EC 3.1.1.45). Catalysed by carboxymethylenebutenolidase: Francci3_0536, Francci3_2614.
  trans-4-Carboxymethylenebut-2-en-4-olide => 2-Maleylacetate. trans-4-Carboxymethylenebut-2-en-4-olide + H2O <=> 2-Maleylacetate (R06838, EC 3.1.1.45). Catalysed by carboxymethylenebutenolidase: Francci3_0536, Francci3_2614.
  cis-4-Carboxymethylenebut-2-en-4-olide => 2-Maleylacetate. cis-4-Carboxymethylenebut-2-en-4-olide + H2O <=> 2-Maleylacetate (R03893, EC 3.1.1.45). Catalysed by carboxymethylenebutenolidase: Francci3_0536, Francci3_2614.
  Protoanemonin => cis-Acetylacrylate. Protoanemonin + H2O <=> cis-Acetylacrylate (R05510, EC 3.1.1.45). Catalysed by carboxymethylenebutenolidase: Francci3_0536, Francci3_2614.
  4-Chlorocatechol => 5-Chloro-2-hydroxymuconic semialdehyde. 4-Chlorocatechol + Oxygen <=> 5-Chloro-2-hydroxymuconic semialdehyde (R05406, EC 1.13.11.2). Catalysed by catechol 2,3-dioxygenase: Francci3_0805.
  2,3,5-Trichlorodienelactone => 2,3,5-Trichloromaleylacetate. 2,3,5-Trichlorodienelactone + H2O <=> 2,3,5-Trichloromaleylacetate (R09136, EC 3.1.1.45). Catalysed by carboxymethylenebutenolidase: Francci3_0536, Francci3_2614.
